Organism: Sanguibacter inulinus. Proteins placed by automatic annotation (unreviewed entries).

Sub-pathway: IMP from 5-formamido-1-(5-phospho-D-ribosyl)imidazole-4-carboxamide
Step 1 of 1: IMP cyclohydrolase (EC 3.5.4.10); phosphoribosylaminoimidazolecarboxamide formyltransferase (EC 2.1.2.3). Genes: purH (HZZ10_01930, A0A853ENV3)
  IMP + H2O = 5-formamido-1-(5-phospho-D-ribosyl)imidazole-4-carboxamide [RHEA:18445]
  (6R)-10-formyltetrahydrofolate + 5-amino-1-(5-phospho-beta-D-ribosyl)imidazole-4-carboxamide = 5-formamido-1-(5-phospho-D-ribosyl)imidazole-4-carboxamide + (6S)-5,6,7,8-tetrahydrofolate [RHEA:22192]

Sub-pathway: N(1)-(5-phospho-D-ribosyl)glycinamide from 5-phospho-alpha-D-ribose 1-diphosphate
Step 1 of 2: amidophosphoribosyltransferase (EC 2.4.2.14). Genes: purF (HZZ10_17395, A0A853F1E9)
  5-phospho-beta-D-ribosylamine + L-glutamate + diphosphate = 5-phospho-alpha-D-ribose 1-diphosphate + L-glutamine + H2O [RHEA:14905]
Step 2 of 2: phosphoribosylamine--glycine ligase (EC 6.3.4.13). Genes: purD (HZZ10_12020, A0A853EUU0)
  5-phospho-beta-D-ribosylamine + glycine + ATP = N(1)-(5-phospho-beta-D-ribosyl)glycinamide + ADP + phosphate + H(+) [RHEA:17453]

Sub-pathway: N(2)-formyl-N(1)-(5-phospho-D-ribosyl)glycinamide from N(1)-(5-phospho-D-ribosyl)glycinamide (10-formyl THF route)
Step 1 of 1: phosphoribosylglycinamide formyltransferase 1 (EC 2.1.2.2). Genes: purN (HZZ10_01925, A0A853ERH6)
  N(1)-(5-phospho-beta-D-ribosyl)glycinamide + (6R)-10-formyltetrahydrofolate = N(2)-formyl-N(1)-(5-phospho-beta-D-ribosyl)glycinamide + (6S)-5,6,7,8-tetrahydrofolate + H(+) [RHEA:15053]

Sub-pathway: N(2)-formyl-N(1)-(5-phospho-D-ribosyl)glycinamide from N(1)-(5-phospho-D-ribosyl)glycinamide (formate route)
Step 1 of 1: phosphoribosylglycinamide formyltransferase 2 (EC 6.3.1.21). Genes: purT (HZZ10_11965, A0A853EUV6)
  N(1)-(5-phospho-beta-D-ribosyl)glycinamide + formate + ATP = N(2)-formyl-N(1)-(5-phospho-beta-D-ribosyl)glycinamide + ADP + phosphate + H(+) [RHEA:24829]

Sub-pathway: 5-amino-1-(5-phospho-D-ribosyl)imidazole from N(2)-formyl-N(1)-(5-phospho-D-ribosyl)glycinamide
Step 1 of 2: phosphoribosylformylglycinamidine synthase (EC 6.3.5.3). Genes: purS (HZZ10_12060, A0A853EUL5), purL (HZZ10_17815, A0A853EX79)
  N(2)-formyl-N(1)-(5-phospho-beta-D-ribosyl)glycinamide + L-glutamine + ATP + H2O = 2-formamido-N(1)-(5-O-phospho-beta-D-ribosyl)acetamidine + L-glutamate + ADP + phosphate + H(+) [RHEA:17129]
Step 1 of 2: phosphoribosylformylglycinamidine synthase (EC 6.3.5.3); glutaminase (EC 3.5.1.2). Genes: purQ (HZZ10_12065, A0A853EUY0)
  N(2)-formyl-N(1)-(5-phospho-beta-D-ribosyl)glycinamide + L-glutamine + ATP + H2O = 2-formamido-N(1)-(5-O-phospho-beta-D-ribosyl)acetamidine + L-glutamate + ADP + phosphate + H(+) [RHEA:17129]
  L-glutamine + H2O = L-glutamate + NH4(+) [RHEA:15889]
Step 2 of 2: phosphoribosylformylglycinamidine cyclo-ligase (EC 6.3.3.1). Genes: purM (HZZ10_17390, A0A853F0D8)
  2-formamido-N(1)-(5-O-phospho-beta-D-ribosyl)acetamidine + ATP = 5-amino-1-(5-phospho-beta-D-ribosyl)imidazole + ADP + phosphate + H(+) [RHEA:23032]

Sub-pathway: 5-amino-1-(5-phospho-D-ribosyl)imidazole-4-carboxylate from 5-amino-1-(5-phospho-D-ribosyl)imidazole (N5-CAIR route)
Step 1 of 2: 5-(carboxyamino)imidazole ribonucleotide synthase (EC 6.3.4.18). Genes: purK (HZZ10_10285, A0A853EVS7)
  5-amino-1-(5-phospho-beta-D-ribosyl)imidazole + hydrogencarbonate + ATP = 5-carboxyamino-1-(5-phospho-D-ribosyl)imidazole + ADP + phosphate + 2 H(+) [RHEA:19317]
Step 2 of 2: 5-(carboxyamino)imidazole ribonucleotide mutase (EC 5.4.99.18). Genes: purE (HZZ10_10290, A0A853ETI1)
  5-carboxyamino-1-(5-phospho-D-ribosyl)imidazole + H(+) = 5-amino-1-(5-phospho-D-ribosyl)imidazole-4-carboxylate [RHEA:13193]

Sub-pathway: 5-amino-1-(5-phospho-D-ribosyl)imidazole-4-carboxamide from 5-amino-1-(5-phospho-D-ribosyl)imidazole-4-carboxylate
Step 1 of 2: phosphoribosylaminoimidazolesuccinocarboxamide synthase (EC 6.3.2.6). Genes: purC (HZZ10_12025, A0A853EX77)
  5-amino-1-(5-phospho-D-ribosyl)imidazole-4-carboxylate + L-aspartate + ATP = (2S)-2-[5-amino-1-(5-phospho-beta-D-ribosyl)imidazole-4-carboxamido]succinate + ADP + phosphate + 2 H(+) [RHEA:22628]

Sub-pathway: formate from 10-formyl-5,6,7,8-tetrahydrofolate
Step 1 of 1: formyltetrahydrofolate deformylase (EC 3.5.1.10). Genes: purU (HZZ10_01960, A0A853EP42)
  (6R)-10-formyltetrahydrofolate + H2O = (6S)-5,6,7,8-tetrahydrofolate + formate + H(+) [RHEA:19833]

Pathway: IMP biosynthesis via de novo pathway (purine metabolism) in Sanguibacter inulinus.
